Type III secretion system in Salipiger abyssi JLT2014

Genome GCF_001975705.1 (Alphaproteobacteria); 4 of 37 orthologous groups present.

- MltE, Lytic murein transglycosylase or regulatory protein (may contain LysM/invasin domain), includes type III secretion system proteins IagB/IpgF/YsaH (COG0741): Ga0080574_RS02880 (WP_198039723.1, 384 aa), Ga0080574_RS02900 (WP_076695148.1, 204 aa), Ga0080574_RS03645 (WP_076695258.1, 254 aa), Ga0080574_RS07350 (WP_076696578.1, 267 aa), Ga0080574_RS09925 (WP_076698121.1, 254 aa), Ga0080574_RS15705 (WP_198039732.1, 161 aa), Ga0080574_RS18145 (WP_076702966.1, 649 aa), Ga0080574_RS21630 (WP_076704414.1, 205 aa), Ga0080574_RS23435 (WP_237219310.1, 296 aa)
- SctL, Flagellar biosynthesis/Type III secretion system stator protein FliH/YscL/OrgB/HrpE, SctL family (COG1317): Ga0080574_RS00625 (WP_076694123.1, 224 aa), Ga0080574_RS12030 (WP_076699322.1, 201 aa)
- SctN, Flagellar biosynthesis/Type III secretion system ATPase FliI/YscN/InvC/EscN, SctN family (COG1157): Ga0080574_RS00380 (WP_076694031.1, 445 aa), Ga0080574_RS11805 (WP_076699198.1, 454 aa)
- SctQ, Flagellar biosynthesis/Type III secretion system protein FliN/YscQ/SpaO/HrcQ, SctQ family (COG1886): Ga0080574_RS00630 (WP_076694125.1, 116 aa), Ga0080574_RS12035 (WP_076699325.1, 95 aa)
Not found in this genome: FlgN (COG3418), LcrH (COG6021), LcrQ (COG6030), SctA (COG6009), SctB (COG6010), SctD (COG6011), SctE (COG5613), SctF (COG6012), SctG (COG3126), SctI (COG6013), SctJ (COG4669), SctK (COG6014), SctO (COG6015), SctP (COG6016), SctR (COG4790), SctS (COG4794), SctT (COG4791), SctU (COG4792), SctV (COG4789), SctW (COG6017), SycN (COG6023), TyeA (COG6024), YlqH (COG2257), YopE (COG6025), YopH (COG5599), YopM (COG4886), YopP (COG6026), YopR (COG6028), YopT (COG6029), YscB (COG6020), YscE (COG6019), YscG (COG6018), YscX (COG6022)
